# Cell cycle organisation > organelle division > plastid division > regulatory protein (GC1/SulA)

Organism: Setaria viridis
Source: MapMan bin assignment (PLAZA 5.0)

Genes assigned to this bin (1):
- LOC117841711 (epimerase family protein SDR39U1 homolog, chloroplastic)

Identifier: 13.6.1.5
Parent bin: Cell cycle organisation > organelle division > plastid division
